Arginine biosynthesis - Ornithorhynchus anatinus (platypus)
KEGG pathway oaa00220
Organism: Ornithorhynchus anatinus (platypus) (Eukaryotes > Animals > Mammals > Monotremata)
The steps and any description are KEGG's general ones. This genome's genes are matched to them by orthology.
Class: Metabolism > Amino acid metabolism

## Urea cycle (module M00029, complete in this genome)
1. Ammonia => Carbamoyl phosphate. 2 ATP + Ammonia + CO2 + H2O <=> 2 ADP + Orthophosphate + Carbamoyl phosphate (R00149, EC 6.3.4.16). Catalysed by carbamoyl-phosphate synthase (ammonia): CPS1 (100077228).
2. Carbamoyl phosphate + L-Ornithine => L-Citrulline. Carbamoyl phosphate + L-Ornithine <=> Orthophosphate + L-Citrulline (R01398, EC 2.1.3.3). Catalysed by ornithine carbamoyltransferase: OTC (100082811).
3. L-Citrulline + L-Aspartate => N-(L-Arginino)succinate. ATP + L-Citrulline + L-Aspartate <=> AMP + Diphosphate + N-(L-Arginino)succinate (R01954, EC 6.3.4.5). Catalysed by argininosuccinate synthase: 100085811, ASS1 (103168157).
4. N-(L-Arginino)succinate => L-Arginine + Fumarate. N-(L-Arginino)succinate <=> Fumarate + L-Arginine (R01086, EC 4.3.2.1). Catalysed by argininosuccinate lyase: ASL (100091636), 100092887.
5. L-Arginine => L-Ornithine + Urea. L-Arginine + H2O <=> L-Ornithine + Urea (R00551, EC 3.5.3.1). Catalysed by arginase: ARG1 (100073732), ARG2 (100087902).

## Ornithine-ammonia cycle (module M00978, partly present)
1. Ammonia => L-Glutamine. ATP + L-Glutamate + Ammonia <=> ADP + Orthophosphate + L-Glutamine (R00253, EC 6.3.1.2). Catalysed by glutamine synthetase: GLUL (100081935), 100093029.
2. L-Glutamine => Carbamoyl phosphate. 2 ATP + L-Glutamine + HCO3- + H2O <=> 2 ADP + Orthophosphate + L-Glutamate + Carbamoyl phosphate (R00575, EC 6.3.5.5). Catalysed by carbamoyl-phosphate synthase / aspartate carbamoyltransferase / dihydroorotase: CAD (100085020).
3. Carbamoyl phosphate => L-Citrulline. Reaction R01398 (OTC), as in step 2 of module M00029.
4. L-Citrulline => N-(L-Arginino)succinate. Reaction R01954 (100085811, ASS1), as in step 3 of module M00029.
5. N-(L-Arginino)succinate => L-Arginine. Reaction R01086 (ASL, 100092887), as in step 4 of module M00029.
6. L-Arginine => CO2 + Ammonia. Reaction R13308. No gene is listed for this step.

## Further reactions
L-Glutamate => N-Acetyl-L-glutamate. Acetyl-CoA + L-Glutamate <=> CoA + N-Acetyl-L-glutamate (R00259, EC 2.3.1.1). Catalysed by N-acetylglutamate synthase: NAGS (100083700).
N-Acetylornithine => L-Ornithine. N-Acetylornithine + H2O <=> Acetate + L-Ornithine (R00669, EC 3.5.1.14). Catalysed by aminoacylase: 100075293.
L-Glutamate <=> Ammonia. L-Glutamate + NAD+ + H2O <=> 2-Oxoglutarate + Ammonia + NADH + H+ (R00243, EC 1.4.1.2, 1.4.1.3). Catalysed by glutamate dehydrogenase (NAD(P)+): 100076659, GLUD1 (100079973); glutamate dehydrogenase: 100092715.
L-Glutamate <=> Ammonia. L-Glutamate + NADP+ + H2O <=> 2-Oxoglutarate + Ammonia + NADPH + H+ (R00248, EC 1.4.1.3). Catalysed by glutamate dehydrogenase (NAD(P)+): 100076659, GLUD1.
L-Arginine <=> L-Citrulline. 2 L-Arginine + 4 Oxygen + 3 NADPH + 3 H+ <=> 2 Nitric oxide + 2 L-Citrulline + 3 NADP+ + 4 H2O (R00557, EC 1.14.13.39). Catalysed by nitric-oxide synthase, brain: NOS1 (100079842), NOS1 (100093259); nitric-oxide synthase, inducible: NOS2 (100075386); nitric-oxide synthase, endothelial: NOS3 (100091599).
L-Glutamine => Ammonia. L-Glutamine + H2O <=> L-Glutamate + Ammonia (R00256, EC 3.5.1.2, 6.3.5.5). Catalysed by glutaminase: GLS (100088607), GLS2 (103169199); carbamoyl-phosphate synthase / aspartate carbamoyltransferase / dihydroorotase: CAD.
2-Oxoglutarate => L-Glutamate. L-Alanine + 2-Oxoglutarate <=> Pyruvate + L-Glutamate (R00258, EC 2.6.1.2). Catalysed by alanine transaminase: 100079939, GPT (100089316), GPT2 (100681695), 103164662.
2-Oxoglutarate => L-Glutamate. L-Aspartate + 2-Oxoglutarate <=> Oxaloacetate + L-Glutamate (R00355, EC 2.6.1.1). Catalysed by aspartate aminotransferase, cytoplasmic: GOT1 (100076641), GOT1L1 (100090021); aspartate aminotransferase, mitochondrial: GOT2 (100075744).

## Modules complete in this genome
Urea cycle (M00029)
Arginine biosynthesis, ornithine => arginine (M00844)
